Organism: Homo sapiens
Evidence: text mining, prediction, high-throughput screens or automatic expansion of pathway diagrams; not curated as such by hand

Text-mined or predicted regulation:
1. Transcription factors without a cited paper, each regulates transcription of [this gene product]: CTCF, EGR1, ETS1, FOXA1, FOXP1, STAT1, TFAP2C [PAZAR, DoRothEA confidence D]

Target: LRRC37B
Identifier: Q96QE4
Protein name: Leucine-rich repeat-containing protein 37B